One subsystem of EMBL GEMs Luteimonas mephitis DSM 12574, a genome-scale metabolic model of Luteimonas mephitis DSM 12574: 21 reactions and 19 genes.
The model file names no subsystems; reactions are grouped by the subsystem or pathway that their identifiers have in BiGG, VMH, KEGG or MetaCyc, so a group may be only a fragment of its pathway.

1. Adenylosuccinate synthase, EC 6.3.4.4
   L-Aspartate + GTP + IMP -> N6-(1,2-Dicarboxyethyl)-AMP + GDP + 2 H+ + Phosphate  (cytosol)
   Genes: WP_027080467.1

2. Adenylsuccinate lyase, EC 4.3.2.2
   N6-(1,2-Dicarboxyethyl)-AMP <-> AMP + Fumarate  (cytosol)
   Genes: WP_027080335.1

3. Adenylosuccinate lyase, EC 4.3.2.2
   (S)-2-[5-Amino-1-(5-phospho-D-ribosyl)imidazole-4-carboxamido]succinate <-> 5-Amino-1-(5-Phospho-D-ribosyl)imidazole-4-carboxamide + Fumarate  (cytosol)
   Genes: WP_027080335.1

4. Phosphoribosylaminoimidazolecarboxamide formyltransferase, EC 2.1.2.3
   10-Formyltetrahydrofolate + 5-Amino-1-(5-Phospho-D-ribosyl)imidazole-4-carboxamide <-> 5-Formamido-1-(5-phospho-D-ribosyl)imidazole-4-carboxamide + 5,6,7,8-Tetrahydrofolate  (cytosol)
   Genes: WP_036134530.1

5. IMP cyclohydrolase, EC 3.5.4.10
   H2O + IMP <-> 5-Formamido-1-(5-phospho-D-ribosyl)imidazole-4-carboxamide  (cytosol)
   Genes: WP_036134530.1

6. Phosphoribosylglycinamide formyltransferase, EC 2.1.2.2
   10-Formyltetrahydrofolate + N1-(5-Phospho-D-ribosyl)glycinamide <-> N2-Formyl-N1-(5-phospho-D-ribosyl)glycinamide + H+ + 5,6,7,8-Tetrahydrofolate  (cytosol)
   Genes: WP_027079279.1

7. Phosphoribosylformylglycinamidine synthase, EC 6.3.5.3
   ATP + N2-Formyl-N1-(5-phospho-D-ribosyl)glycinamide + L-Glutamine + H2O -> ADP + 2-(Formamido)-N1-(5-phospho-D-ribosyl)acetamidine + L-Glutamate + H+ + Phosphate  (cytosol)
   Genes: WP_027080867.1

8. Phosphoribosylaminoimidazole synthase, EC 6.3.3.1
   ATP + 2-(Formamido)-N1-(5-phospho-D-ribosyl)acetamidine -> ADP + 5-amino-1-(5-phospho-D-ribosyl)imidazole + 2 H+ + Phosphate  (cytosol)
   Genes: WP_036134650.1

9. Aspartate carbamoyltransferase, EC 2.1.3.2
   L-Aspartate + Carbamoyl phosphate -> N-Carbamoyl-L-aspartate + H+ + Phosphate  (cytosol)
   Genes: WP_027079256.1

10. Dihydroorotase, EC 3.5.2.3
   (S)-Dihydroorotate + H2O <-> N-Carbamoyl-L-aspartate + H+  (cytosol)
   Genes: WP_027080158.1

11. CTP synthase (glutamine), EC 6.3.4.2
   ATP + L-Glutamine + H2O + UTP -> ADP + CTP + L-Glutamate + 2 H+ + Phosphate  (cytosol)
   Genes: WP_027080495.1

12. Dihydoorotic acid dehydrogenase (quinone8)
   (S)-Dihydroorotate + Ubiquinone-8 -> Orotate + Ubiquinol-8  (cytosol)
   Genes: WP_027080125.1

13. Orotate phosphoribosyltransferase, EC 2.4.2.10
   Orotidine 5'-phosphate + Diphosphate <-> Orotate + 5-Phospho-alpha-D-ribose 1-diphosphate  (cytosol)
   Genes: WP_027079626.1

14. Glutamine phosphoribosyldiphosphate amidotransferase, EC 2.4.2.14
   L-Glutamine + H2O + 5-Phospho-alpha-D-ribose 1-diphosphate -> L-Glutamate + Diphosphate + 5-Phospho-beta-D-ribosylamine  (cytosol)
   Genes: WP_027081541.1

15. Phosphoribosylglycinamide synthase, EC 6.3.4.13
   ATP + Glycine + 5-Phospho-beta-D-ribosylamine <-> ADP + N1-(5-Phospho-D-ribosyl)glycinamide + H+ + Phosphate  (cytosol)
   Genes: WP_027079018.1

16. Dihydroorotic acid (menaquinone-8)
   (S)-Dihydroorotate + Menaquinone 8 -> Menaquinol 8 + Orotate  (cytosol)
   Genes: WP_027080125.1

17. Dihydoorotic acid dehydrogenase  irreversible, EC 1.3.99.11
   (S)-Dihydroorotate + O2 -> Hydrogen peroxide + Orotate  (cytosol)
   Genes: WP_027080125.1

18. IMP dehydrogenase, EC 1.1.1.205
   H2O + IMP + NAD+ -> H+ + NADH + Xanthosine 5'-phosphate  (cytosol)
   Genes: WP_027079210.1 or WP_027080392.1

19. GMP synthase, EC 6.3.5.2
   ATP + L-Glutamine + H2O + Xanthosine 5'-phosphate -> AMP + L-Glutamate + GMP + 2 H+ + Diphosphate  (cytosol)
   Genes: WP_027080393.1 or WP_036135012.1

20. Orotidine-5'-phosphate decarboxylase, EC 4.1.1.23
   H+ + Orotidine 5'-phosphate -> CO2 + UMP  (cytosol)
   Genes: WP_027080849.1

21. Phosphoribosylaminoimidazolesuccinocarboxamide synthase, EC 6.3.2.6
   5-amino-1-(5-phospho-D-ribosyl)imidazole-4-carboxylate + L-Aspartate + ATP -> (S)-2-[5-Amino-1-(5-phospho-D-ribosyl)imidazole-4-carboxamido]succinate + ADP + H+ + Phosphate  (cytosol)
   Genes: WP_027080935.1

Subsystem: Purine and Pyrimidine Biosynthesis